# Fatty acid degradation - Polyergus mexicanus
KEGG pathway pmec00071
Organism: Polyergus mexicanus (Eukaryotes > Animals > Insects > Hymenoptera)
Derived from the reference map by orthology, which does not show that the pathway is active here.
Class: Metabolism > Lipid metabolism

[beta-Oxidation (module M00087, complete in this genome)]
Step 1: Palmitoyl-CoA => trans-Hexadec-2-enoyl-CoA. Palmitoyl-CoA + FAD <=> trans-Hexadec-2-enoyl-CoA + FADH2 (R01279, EC 1.3.3.6, 1.3.8.7, 1.3.8.9). Catalysed by acyl-CoA oxidase: 138934365, 138938864; acyl-CoA dehydrogenase: Mcad (138939898); very long chain acyl-CoA dehydrogenase: Acadvl (138933580).
Step 2: trans-Hexadec-2-enoyl-CoA <=> (S)-3-Hydroxyhexadecanoyl-CoA. (S)-3-Hydroxyhexadecanoyl-CoA <=> trans-Hexadec-2-enoyl-CoA + H2O (R04738, EC 4.2.1.17). Catalysed by enoyl-CoA hydratase: Echs1 (138936083); enoyl-CoA hydratase / long-chain 3-hydroxyacyl-CoA dehydrogenase: Mtpalpha (138931874).
Step 3: (S)-3-Hydroxyhexadecanoyl-CoA <=> 3-Oxopalmitoyl-CoA. (S)-3-Hydroxyhexadecanoyl-CoA + NAD+ <=> 3-Oxopalmitoyl-CoA + NADH + H+ (R04737, EC 1.1.1.211). Catalysed by enoyl-CoA hydratase / long-chain 3-hydroxyacyl-CoA dehydrogenase: Mtpalpha.
Step 4: 3-Oxopalmitoyl-CoA <=> Tetradecanoyl-CoA + Acetyl-CoA. Tetradecanoyl-CoA + Acetyl-CoA <=> CoA + 3-Oxopalmitoyl-CoA (R03991, EC 2.3.1.16). Catalysed by acetyl-CoA acyltransferase 2: Yip2 (138932450).
Step 5: Tetradecanoyl-CoA => trans-Tetradec-2-enoyl-CoA. Tetradecanoyl-CoA + FAD <=> trans-Tetradec-2-enoyl-CoA + FADH2 (R03990, EC 1.3.3.6, 1.3.8.7, 1.3.8.9). Catalysed by acyl-CoA oxidase: 138934365, 138938864; acyl-CoA dehydrogenase: Mcad; very long chain acyl-CoA dehydrogenase: Acadvl.
Step 6: trans-Tetradec-2-enoyl-CoA <=> (S)-3-Hydroxytetradecanoyl-CoA. (S)-3-Hydroxytetradecanoyl-CoA <=> trans-Tetradec-2-enoyl-CoA + H2O (R04740, EC 4.2.1.17). Catalysed by enoyl-CoA hydratase: Echs1; enoyl-CoA hydratase / long-chain 3-hydroxyacyl-CoA dehydrogenase: Mtpalpha.
Step 7: (S)-3-Hydroxytetradecanoyl-CoA <=> 3-Oxotetradecanoyl-CoA. (S)-3-Hydroxytetradecanoyl-CoA + NAD+ <=> 3-Oxotetradecanoyl-CoA + NADH (R04739, EC 1.1.1.211). Catalysed by enoyl-CoA hydratase / long-chain 3-hydroxyacyl-CoA dehydrogenase: Mtpalpha.
Step 8: 3-Oxotetradecanoyl-CoA <=> Lauroyl-CoA + Acetyl-CoA. Lauroyl-CoA + Acetyl-CoA <=> CoA + 3-Oxotetradecanoyl-CoA (R03858, EC 2.3.1.16). Catalysed by acetyl-CoA acyltransferase 2: Yip2.
Step 9: Lauroyl-CoA => 2-trans-Dodecenoyl-CoA. Lauroyl-CoA + FAD <=> 2-trans-Dodecenoyl-CoA + FADH2 (R03857, EC 1.3.3.6, 1.3.8.7). Catalysed by acyl-CoA oxidase: 138934365, 138938864; acyl-CoA dehydrogenase: Mcad.
Step 10: 2-trans-Dodecenoyl-CoA <=> (S)-3-Hydroxydodecanoyl-CoA. (S)-3-Hydroxydodecanoyl-CoA <=> 2-trans-Dodecenoyl-CoA + H2O (R04170, EC 4.2.1.17). Catalysed by enoyl-CoA hydratase: Echs1; enoyl-CoA hydratase / long-chain 3-hydroxyacyl-CoA dehydrogenase: Mtpalpha.
Step 11: (S)-3-Hydroxydodecanoyl-CoA <=> 3-Oxododecanoyl-CoA. (S)-3-Hydroxydodecanoyl-CoA + NAD+ <=> 3-Oxododecanoyl-CoA + NADH + H+ (R04741, EC 1.1.1.211). Catalysed by enoyl-CoA hydratase / long-chain 3-hydroxyacyl-CoA dehydrogenase: Mtpalpha.
Step 12: 3-Oxododecanoyl-CoA <=> Decanoyl-CoA + Acetyl-CoA. Decanoyl-CoA + Acetyl-CoA <=> CoA + 3-Oxododecanoyl-CoA (R04742, EC 2.3.1.16). Catalysed by acetyl-CoA acyltransferase 2: Yip2.
Step 13: Decanoyl-CoA => trans-Dec-2-enoyl-CoA. Decanoyl-CoA + FAD <=> trans-Dec-2-enoyl-CoA + FADH2 (R04754, EC 1.3.3.6, 1.3.8.7). Catalysed by acyl-CoA oxidase: 138934365, 138938864; acyl-CoA dehydrogenase: Mcad.
Step 14: trans-Dec-2-enoyl-CoA <=> (S)-Hydroxydecanoyl-CoA. (S)-Hydroxydecanoyl-CoA <=> trans-Dec-2-enoyl-CoA + H2O (R04744, EC 4.2.1.17). Catalysed by enoyl-CoA hydratase: Echs1; enoyl-CoA hydratase / long-chain 3-hydroxyacyl-CoA dehydrogenase: Mtpalpha.
Step 15: (S)-Hydroxydecanoyl-CoA <=> 3-Oxodecanoyl-CoA. (S)-Hydroxydecanoyl-CoA + NAD+ <=> 3-Oxodecanoyl-CoA + NADH + H+ (R04743, EC 1.1.1.211). Catalysed by enoyl-CoA hydratase / long-chain 3-hydroxyacyl-CoA dehydrogenase: Mtpalpha.
Step 16: 3-Oxodecanoyl-CoA <=> Octanoyl-CoA + Acetyl-CoA. Octanoyl-CoA + Acetyl-CoA <=> CoA + 3-Oxodecanoyl-CoA (R03778, EC 2.3.1.16). Catalysed by acetyl-CoA acyltransferase 2: Yip2.
Step 17: Octanoyl-CoA => trans-Oct-2-enoyl-CoA. Octanoyl-CoA + FAD <=> trans-Oct-2-enoyl-CoA + FADH2 (R03777, EC 1.3.3.6, 1.3.8.7). Catalysed by acyl-CoA oxidase: 138934365, 138938864; acyl-CoA dehydrogenase: Mcad.
Step 18: trans-Oct-2-enoyl-CoA <=> (S)-3-Hydroxyoctanoyl-CoA. (S)-3-Hydroxyoctanoyl-CoA <=> trans-Oct-2-enoyl-CoA + H2O (R04746, EC 4.2.1.17). Catalysed by enoyl-CoA hydratase: Echs1; enoyl-CoA hydratase / long-chain 3-hydroxyacyl-CoA dehydrogenase: Mtpalpha.
Step 19: (S)-3-Hydroxyoctanoyl-CoA <=> 3-Oxooctanoyl-CoA. (S)-3-Hydroxyoctanoyl-CoA + NAD+ <=> 3-Oxooctanoyl-CoA + NADH + H+ (R04745, EC 1.1.1.211). Catalysed by enoyl-CoA hydratase / long-chain 3-hydroxyacyl-CoA dehydrogenase: Mtpalpha.
Step 20: 3-Oxooctanoyl-CoA <=> Hexanoyl-CoA + Acetyl-CoA. Hexanoyl-CoA + Acetyl-CoA <=> CoA + 3-Oxooctanoyl-CoA (R04747, EC 2.3.1.16). Catalysed by acetyl-CoA acyltransferase 2: Yip2.
Step 21: Hexanoyl-CoA => trans-Hex-2-enoyl-CoA. Hexanoyl-CoA + FAD <=> trans-Hex-2-enoyl-CoA + FADH2 (R04751, EC 1.3.3.6, 1.3.8.1, 1.3.8.5, 1.3.8.7). Catalysed by acyl-CoA oxidase: 138934365, 138938864; butyryl-CoA dehydrogenase: Arc42 (138938544); acyl-CoA dehydrogenase: Mcad; short-chain 2-methylacyl-CoA dehydrogenase: 138934093, 138939723.
Step 22: trans-Hex-2-enoyl-CoA <=> (S)-Hydroxyhexanoyl-CoA. (S)-Hydroxyhexanoyl-CoA <=> trans-Hex-2-enoyl-CoA + H2O (R04749, EC 4.2.1.17). Catalysed by enoyl-CoA hydratase: Echs1; enoyl-CoA hydratase / long-chain 3-hydroxyacyl-CoA dehydrogenase: Mtpalpha.
Step 23: (S)-Hydroxyhexanoyl-CoA <=> 3-Oxohexanoyl-CoA. (S)-Hydroxyhexanoyl-CoA + NAD+ <=> 3-Oxohexanoyl-CoA + NADH + H+ (R04748, EC 1.1.1.211). Catalysed by enoyl-CoA hydratase / long-chain 3-hydroxyacyl-CoA dehydrogenase: Mtpalpha.
Step 24: 3-Oxohexanoyl-CoA <=> Butanoyl-CoA + Acetyl-CoA. Acetyl-CoA + Butanoyl-CoA <=> CoA + 3-Oxohexanoyl-CoA (R01177, EC 2.3.1.16, 2.3.1.9). Catalysed by acetyl-CoA C-acetyltransferase: Acat2 (138936800), 138941103, Acat1 (138943348); acetyl-CoA acyltransferase 2: Yip2.
Step 25: Butanoyl-CoA => Crotonoyl-CoA. Butanoyl-CoA + FAD <=> FADH2 + Crotonoyl-CoA (R01175, EC 1.3.3.6, 1.3.8.1, 1.3.8.7). Catalysed by acyl-CoA oxidase: 138934365, 138938864; butyryl-CoA dehydrogenase: Arc42; acyl-CoA dehydrogenase: Mcad; short-chain 2-methylacyl-CoA dehydrogenase: 138934093, 138939723.
Step 26: Crotonoyl-CoA <=> (S)-3-Hydroxybutanoyl-CoA. (S)-3-Hydroxybutanoyl-CoA <=> Crotonoyl-CoA + H2O (R03026, EC 4.2.1.17). Catalysed by enoyl-CoA hydratase: Echs1; enoyl-CoA hydratase / long-chain 3-hydroxyacyl-CoA dehydrogenase: Mtpalpha.
Step 27: (S)-3-Hydroxybutanoyl-CoA <=> Acetoacetyl-CoA. Reaction R01975. No gene is listed for this step.
Step 28: Acetoacetyl-CoA <=> Acetyl-CoA. 2 Acetyl-CoA <=> CoA + Acetoacetyl-CoA (R00238, EC 2.3.1.16, 2.3.1.9). Catalysed by acetyl-CoA C-acetyltransferase: Acat2, 138941103, Acat1; acetyl-CoA acyltransferase 2: Yip2.

[Further reactions]
* Hexadecanoic acid <=> Palmitoyl-CoA. ATP + Hexadecanoic acid + CoA <=> AMP + Palmitoyl-CoA + Diphosphate (R01280, EC 6.2.1.3). Catalysed by long-chain-fatty-acid---CoA ligase: Acsl (138935397), 138939575; long-chain-fatty-acid---CoA ligase: Bgm (138939656).
* L-Palmitoylcarnitine => Palmitoyl-CoA. Palmitoyl-CoA + L-Carnitine <=> CoA + L-Palmitoylcarnitine (R01923, EC 2.3.1.21). Catalysed by carnitine O-palmitoyltransferase 1, liver isoform: Whd (138943392); carnitine O-palmitoyltransferase 2: Cpt2 (138937025).
* Glutaryl-CoA => Crotonoyl-CoA. Glutaryl-CoA + FAD <=> FADH2 + Crotonoyl-CoA + CO2 (R02487, EC 1.3.8.6). Catalysed by glutaryl-CoA dehydrogenase: 138931812.
* cis,cis-3,6-Dodecadienoyl-CoA <=> trans,cis-Lauro-2,6-dienoyl-CoA (R04756, EC 5.3.3.8). Catalysed by Delta3-Delta2-enoyl-CoA isomerase: 138941358; Delta3-Delta2-enoyl-CoA isomerase: 138944653.
* Primary alcohol <=> Aldehyde. Primary alcohol + NAD+ <=> Aldehyde + NADH + H+ (R00623, EC 1.1.1.1). Catalysed by S-(hydroxymethyl)glutathione dehydrogenase / alcohol dehydrogenase: Fdh (138936007).
* Aldehyde <=> Fatty acid. Aldehyde + NAD+ + H2O <=> Fatty acid + NADH + H+ (R00631, EC 1.2.1.3). Catalysed by aldehyde dehydrogenase (NAD+): 138933030, Aldh (138940647); aldehyde dehydrogenase family 7 member A1: Aldh7a1 (138943304).

[Modules complete in this genome]
* beta-Oxidation, acyl-CoA synthesis (M00086)
* beta-Oxidation (M00087)
